MapMan bin: Cell wall organisation > cell wall proteins > hydroxyproline-rich glycoprotein activities > proline-rich protein activities
Species: Cucumis sativus L.
Database: MapMan bin assignment (PLAZA 5.0)
Identifier: 21.4.1.2
Parent bin: Cell wall organisation > cell wall proteins > hydroxyproline-rich glycoprotein activities
Child terms with annotated genes: Cell wall organisation > cell wall proteins > hydroxyproline-rich glycoprotein activities > proline-rich protein activities > glycoprotein (2)

Cell wall organisation > cell wall proteins > hydroxyproline-rich glycoprotein activities > proline-rich protein activities > glycoprotein (2):
CsaV3_7G029420, CsaV3_7G029410
